EMBL GEMs Dysgonomonas macrotermitis DSM 27370: Nucleotide Salvage Pathway
Organism: Dysgonomonas macrotermitis DSM 27370
88 reactions and 39 genes.
The model file names no subsystems; reactions are grouped by the subsystem or pathway that their identifiers have in BiGG, VMH, KEGG or MetaCyc, so a group may be only a fragment of its pathway.

1. Adenylate kinase (ADK1), EC 2.7.4.3
   AMP + ATP <=> 2 ADP  (cytosol)
   Genes: WP_062178872.1

2. Adentylate kinase (GTP) (ADK3), EC 2.7.4.4
   AMP + GTP <=> ADP + GDP  (cytosol)
   Genes: WP_062178872.1 or WP_062181258.1

3. AMP nucleosidase (AMPN), EC 3.2.2.4
   AMP + H2O => Adenine + Alpha-D-Ribose 5-phosphate  (cytosol)
   Genes: WP_062175543.1

4. Adenine phosphoribosyltransferase (ADPT), EC 2.4.2.8
   Adenine + 5-Phospho-alpha-D-ribose 1-diphosphate => AMP + Diphosphate  (cytosol)
   Genes: WP_062178414.1

5. Purine-nucleoside phosphorylase (Adenosine) (PUNP1), EC 2.4.2.1
   Adenosine + Phosphate <=> Adenine + Alpha-D-Ribose 1-phosphate  (cytosol)
   Genes: WP_062175311.1

6. Purine-nucleoside phosphorylase (Deoxyadenosine) (PUNP2), EC 2.4.2.1
   Deoxyadenosine + Phosphate <=> 2-Deoxy-D-ribose 1-phosphate + Adenine  (cytosol)
   Genes: WP_062175311.1

7. Deoxyuridine phosphorylase (DURIPP), EC 2.4.2.4
   Deoxyuridine + Phosphate <=> 2-Deoxy-D-ribose 1-phosphate + Uracil  (cytosol)
   Genes: WP_062175311.1

8. Purine-nucleoside phosphorylase (Deoxyguanosine) (PUNP4), EC 2.4.2.4
   Deoxyguanosine + Phosphate <=> 2-Deoxy-D-ribose 1-phosphate + Guanine  (cytosol)
   Genes: WP_062175311.1

9. Purine-nucleoside phosphorylase (Deoxyinosine) (PUNP6), EC 2.4.2.4
   Deoxyinosine + Phosphate <=> 2-Deoxy-D-ribose 1-phosphate + Hypoxanthine  (cytosol)
   Genes: WP_062175311.1

10. Hypoxanthine phosphoribosyltransferase (Hypoxanthine) (HXPRT), EC 2.4.2.8
   Hypoxanthine + 5-Phospho-alpha-D-ribose 1-diphosphate => IMP + Diphosphate  (cytosol)
   Genes: WP_062178875.1

11. 5'-nucleotidase (IMP) (NTD11), EC 3.1.3.5
   H2O + IMP => Inosine + Phosphate  (cytosol)
   Genes: WP_062175555.1 or WP_062176690.1

12. Purine-nucleoside phosphorylase (Inosine) (PUNP5), EC 2.4.2.15
   Inosine + Phosphate <=> Hypoxanthine + Alpha-D-Ribose 1-phosphate  (cytosol)
   Genes: WP_062175311.1

13. Purine-nucleoside phosphorylase (Guanosine) (PUNP3), EC 2.4.2.15
   Guanosine + Phosphate <=> Guanine + Alpha-D-Ribose 1-phosphate  (cytosol)
   Genes: WP_062175311.1

14. Guanine deaminase (GUAD), EC 3.5.4.3
   Guanine + H+ + H2O => Ammonium + Xanthine  (cytosol)
   Genes: WP_062175823.1

15. Purine-nucleoside phosphorylase (Xanthosine) (PUNP7), EC 2.4.2.1
   Phosphate + Xanthosine <=> Alpha-D-Ribose 1-phosphate + Xanthine  (cytosol)
   Genes: WP_062175311.1

16. Pyrimidine-nucleoside phosphorylase (uracil) (PYNP2r), EC 2.4.2.3
   Phosphate + Uridine <=> Alpha-D-Ribose 1-phosphate + Uracil  (cytosol)
   Genes: WP_062175315.1

17. Uracil phosphoribosyltransferase (UPPRT), EC 2.4.2.9
   5-Phospho-alpha-D-ribose 1-diphosphate + Uracil => Diphosphate + UMP  (cytosol)
   Genes: WP_062183845.1

18. 5'-nucleotidase (UMP) (NTD2), EC 3.1.3.5
   H2O + UMP => Phosphate + Uridine  (cytosol)
   Genes: WP_062175555.1 or WP_062176690.1 or WP_062177662.1 or WP_087880238.1

19. Uridine kinase  ATPUridine (URIK1), EC 2.7.1.48
   ATP + Uridine => ADP + H+ + UMP  (cytosol)
   Genes: WP_062177765.1 or WP_062178137.1

20. UMP kinase (UMPK), EC 2.7.4.4
   ATP + UMP <=> ADP + UDP  (cytosol)
   Genes: WP_062175558.1 or WP_062185034.1

21. Uridine kinase (GTP:Uridine) (URIK2), EC 2.7.1.48
   GTP + Uridine => GDP + H+ + UMP  (cytosol)
   Genes: WP_062177765.1 or WP_062178137.1

22. Xanthine phosphoribosyltransferase (XPPT), EC 2.4.2.8
   5-Phospho-alpha-D-ribose 1-diphosphate + Xanthine => Diphosphate + Xanthosine 5'-phosphate  (cytosol)
   Genes: WP_062183318.1

23. 5'-nucleotidase (XMP) (NTD10), EC 3.1.3.5
   H2O + Xanthosine 5'-phosphate => Phosphate + Xanthosine  (cytosol)
   Genes: WP_062175555.1 or WP_062176690.1 or WP_087880238.1

24. Guanine phosphoribosyltransferase (GUAPRT), EC 2.4.2.8
   Guanine + 5-Phospho-alpha-D-ribose 1-diphosphate => GMP + Diphosphate  (cytosol)
   Genes: WP_062178414.1 or WP_062178875.1

25. Guanylate kinase (GMP:ATP) (GK1), EC 2.7.4.8
   ATP + GMP <=> ADP + GDP  (cytosol)
   Genes: WP_062181258.1

26. 5'-nucleotidase (GMP) (NTD9), EC 3.1.3.5
   GMP + H2O => Guanosine + Phosphate  (cytosol)
   Genes: WP_062175555.1 or WP_062176690.1 or WP_087880238.1

27. Ap4A synthetase (AP4AS), EC 2.7.7
   2 ATP + H+ => P1,P4-Bis(5'-adenosyl) tetraphosphate + Diphosphate  (cytosol)
   Genes: WP_062182761.1

28. Ap4A hydrolase (AP4AH), EC 3.6.1.41
   P1,P4-Bis(5'-adenosyl) tetraphosphate + H2O => 2 ADP + 2 H+  (cytosol)

29. ATP amine hydrolysis (spontaneous) (ATPHs), EC 3.5.4.18
   ATP + H+ + H2O => ITP + Ammonium  (cytosol)
   Genes: none (spontaneous)

30. Adentylate kinase (ITP) (ADK4)
   AMP + ITP <=> ADP + IDP  (cytosol)
   Genes: WP_062178872.1

31. Nucleoside-triphosphatase (ITP) (NTP10), EC 3.6.1.5
   H2O + ITP => H+ + IDP + Phosphate  (cytosol)
   Genes: WP_062175560.1

32. Nucleoside triphosphate pyrophosphorylase (itp) (NTPP9), EC 3.6.1.8
   H2O + ITP => H+ + IMP + Diphosphate  (cytosol)
   Genes: WP_062176149.1 or WP_062183897.1

33. Cytidylate kinase (CMP) (CYTK1), EC 2.7.4.25
   ATP + CMP <=> ADP + CDP  (cytosol)
   Genes: WP_062185034.1

34. Nucleoside-diphosphate kinase (ATP:CDP) (NDPK3), EC 2.7.4.6
   ATP + CDP <=> ADP + CTP  (cytosol)
   Genes: WP_062179641.1

35. Nucleoside-triphosphatase (CTP) (NTP5), EC 3.6.1.5
   CTP + H2O => CDP + H+ + Phosphate  (cytosol)
   Genes: WP_062175560.1

36. Ribonucleoside-diphosphate reductase (CDP) (RNDR3), EC 1.17.4.1
   CDP + Reduced thioredoxin => DCDP + H2O + Oxidized thioredoxin  (cytosol)
   Genes: WP_062181112.1 or WP_062182187.1 or WP_082141943.1

37. Cytidylate kinase (dCMP) (CYTK2), EC 2.7.4.25
   ATP + DCMP <=> ADP + DCDP  (cytosol)
   Genes: WP_062185034.1

38. Nucleoside-diphosphate kinase (ATP:dCDP) (NDPK7), EC 2.7.4.6
   ATP + DCDP <=> ADP + DCTP  (cytosol)
   Genes: WP_062179641.1

39. Nucleoside triphosphate pyrophosphorylase (dctp) (NTPP3), EC 3.6.1.65
   DCTP + H2O => DCMP + H+ + Diphosphate  (cytosol)
   Genes: WP_062176149.1

40. 5'-nucleotidase (dCMP) (NTD3), EC 3.1.3.89
   DCMP + H2O => Deoxycytidine + Phosphate  (cytosol)
   Genes: WP_062175555.1 or WP_087880238.1

41. Deoxycytidine deaminase (DCYTD), EC 3.5.4.5
   Deoxycytidine + H+ + H2O => Deoxyuridine + Ammonium  (cytosol)
   Genes: WP_062183277.1

42. Deoxyuridine kinase (ATP:Deoxyuridine) (DURIK1), EC 2.7.1.21
   ATP + Deoxyuridine => ADP + DUMP + H+  (cytosol)
   Genes: WP_062179965.1

43. 5'-nucleotidase (dUMP) (NTD1), EC 3.1.3.89
   DUMP + H2O => Deoxyuridine + Phosphate  (cytosol)
   Genes: WP_062175555.1 or WP_062177662.1 or WP_087880238.1

44. Thymidylate synthase (TMDS), EC 2.1.1.45
   DUMP + 5,10-Methylenetetrahydrofolate => 7,8-Dihydrofolate + DTMP  (cytosol)
   Genes: WP_062180209.1

45. DTMP kinase (DTMPK), EC 2.7.4.9
   ATP + DTMP <=> ADP + DTDP  (cytosol)

46. Nucleoside-diphosphate kinase (ATP:dTDP) (NDPK4), EC 2.7.4.6
   ATP + DTDP <=> ADP + DTTP  (cytosol)
   Genes: WP_062179641.1

47. Nucleoside triphosphate pyrophosphorylase (dttp) (NTPP7), EC 3.6.1.19
   DTTP + H2O => DTMP + H+ + Diphosphate  (cytosol)
   Genes: WP_062176149.1

48. 5'-nucleotidase (dTMP) (NTD5), EC 3.1.3.89
   DTMP + H2O => Phosphate + Thymidine  (cytosol)
   Genes: WP_062175555.1 or WP_062177662.1 or WP_087880238.1

49. Thymidine kinase (ATP:thymidine) (TMDK1), EC 2.7.1.21
   ATP + Thymidine => ADP + DTMP + H+  (cytosol)
   Genes: WP_062179965.1

50. Uridylate kinase (dUMP) (URIDK2r), EC 2.7.4.9
   ATP + DUMP <=> ADP + DUDP  (cytosol)
   Genes: WP_062175558.1 or WP_062185034.1

51. Nucleoside-diphosphate kinase (ATP:dUDP) (NDPK6), EC 2.7.4.6
   ATP + DUDP <=> ADP + DUTP  (cytosol)
   Genes: WP_062179641.1

52. DUTP diphosphatase (DUTPDP), EC 3.6.1.23
   DUTP + H2O => DUMP + H+ + Diphosphate  (cytosol)
   Genes: WP_062179367.1

53. Nucleoside triphosphate pyrophosphorylase (ctp) (NTPP4), EC 3.6.1.8
   CTP + H2O => CMP + H+ + Diphosphate  (cytosol)
   Genes: WP_062176149.1

54. Ribonucleoside triphosphate reductase  CTP (RNTR3), EC 1.17.4.2
   CTP + Reduced thioredoxin => DCTP + H2O + Oxidized thioredoxin  (cytosol)
   Genes: WP_062176578.1

55. Diguanylate cyclase (DGUNC)
   2 GTP => 2 Diphosphate + Cyclic diguanosine monophosphate  (cytosol)
   Genes: WP_062175397.1 or WP_062180092.1 or WP_062180110.1 or WP_062181687.1

56. GTP amine hydrolysis (spontaneous) (GTPHs)
   GTP + H+ + H2O => Ammonium + XTP  (cytosol)
   Genes: none (spontaneous)

57. Nucleoside triphosphate pyrophosphorylase (xtp) (NTPP11), EC 3.6.1.66
   H2O + XTP => H+ + Diphosphate + Xanthosine 5'-phosphate  (cytosol)
   Genes: WP_062183897.1

58. Linear diguanylate phosphodiesterase (LDGUNPD)
   H2O + 5-Phosphoguanylyl(3->5)guanosine => 2 GMP + H+  (cytosol)

59. Nucleoside-diphosphate kinase (ATP:GDP) (NDPK1), EC 2.7.4.6
   ATP + GDP <=> ADP + GTP  (cytosol)
   Genes: WP_062179641.1

60. Nucleoside-diphosphate kinase (ATP:UDP) (NDPK2), EC 2.7.4.6
   ATP + UDP <=> ADP + UTP  (cytosol)
   Genes: WP_062179641.1

61. Nucleoside triphosphate pyrophosphorylase (utp) (NTPP8), EC 3.6.1.8
   H2O + UTP => H+ + Diphosphate + UMP  (cytosol)
   Genes: WP_062176149.1

62. Ribonucleoside triphosphate reductase  UTP (RNTR4), EC 1.17.4.2
   Reduced thioredoxin + UTP => DUTP + H2O + Oxidized thioredoxin  (cytosol)
   Genes: WP_062176578.1

63. Nicotinate-nucleotide adenylyltransferase (NNATr), EC 2.7.7.18
   ATP + H+ + Nicotinate D-ribonucleotide <=> Deamino-NAD+ + Diphosphate  (cytosol)
   Genes: WP_062181255.1

64. 5'-nucleotidase (CMP) (NTD4), EC 3.1.3.91
   CMP + H2O => Cytidine + Phosphate  (cytosol)
   Genes: WP_062175555.1 or WP_062176690.1 or WP_087880238.1

65. Cytidine deaminase (CYTD), EC 3.5.4.5
   Cytidine + H+ + H2O => Ammonium + Uridine  (cytosol)
   Genes: WP_062183277.1

66. Cytidine kinase (GTP) (CYTDK2), EC 2.7.1.48
   Cytidine + GTP => CMP + GDP + H+  (cytosol)
   Genes: WP_062177765.1 or WP_062178137.1

67. 5'-nucleotidase (AMP) (NTD7), EC 3.1.3.5
   AMP + H2O => Adenosine + Phosphate  (cytosol)
   Genes: WP_062175555.1 or WP_062176690.1 or WP_087880238.1

68. Adenosine kinase (ADNK1), EC 2.7.1.74
   Adenosine + ATP => ADP + AMP + H+  (cytosol)
   Genes: WP_062178872.1 or WP_062180959.1

69. Nucleoside-triphosphatase (GTP) (NTP3), EC 3.6.5.6
   GTP + H2O => GDP + H+ + Phosphate  (cytosol)
   Genes: WP_062175560.1

70. Nucleoside triphosphate pyrophosphorylase (gtp) (NTPP2), EC 3.6.1.8
   GTP + H2O => GMP + H+ + Diphosphate  (cytosol)
   Genes: WP_062176149.1

71. Nucleoside triphosphate pyrophosphorylase (atp) (NTPP6), EC 3.6.1.8
   ATP + H2O => AMP + H+ + Diphosphate  (cytosol)
   Genes: WP_062176149.1

72. Ribonucleoside-diphosphate reductase (ADP) (RNDR1), EC 1.17.4.1
   ADP + Reduced thioredoxin => DADP + H2O + Oxidized thioredoxin  (cytosol)
   Genes: WP_062181112.1 or WP_062182187.1 or WP_082141943.1

73. Deoxyadenylate kinase (DADK), EC 2.7.4.3
   ATP + DAMP <=> ADP + DADP  (cytosol)
   Genes: WP_062175523.1 or WP_062178872.1

74. Nucleoside-diphosphate kinase (ATP:dADP) (NDPK8), EC 2.7.4.6
   ATP + DADP <=> ADP + DATP  (cytosol)
   Genes: WP_062179641.1

75. DATP amine hydrolysis (spontaneous) (DATPHs)
   DATP + H+ + H2O => DITP + Ammonium  (cytosol)
   Genes: none (spontaneous)

76. Nucleoside triphosphate pyrophosphorylase (ditp) (NTPP10), EC 3.6.1.66
   DITP + H2O => DIMP + H+ + Diphosphate  (cytosol)
   Genes: WP_062176149.1 or WP_062183897.1

77. 5'-nucleotidase (dIMP) (NTD12)
   DIMP + H2O => Deoxyinosine + Phosphate  (cytosol)
   Genes: WP_062175555.1

78. Nucleoside triphosphate pyrophosphorylase (datp) (NTPP5), EC 3.6.1.19
   DATP + H2O => DAMP + H+ + Diphosphate  (cytosol)
   Genes: WP_062176149.1

79. 5'-nucleotidase (dAMP) (NTD6), EC 3.1.3.89
   DAMP + H2O => Deoxyadenosine + Phosphate  (cytosol)
   Genes: WP_062175555.1 or WP_087880238.1

80. Ribonucleoside-diphosphate reductase (GDP) (RNDR2), EC 1.17.4.1
   GDP + Reduced thioredoxin => DGDP + H2O + Oxidized thioredoxin  (cytosol)
   Genes: WP_062181112.1 or WP_062182187.1 or WP_082141943.1

81. Deoxyguanylate kinase (dGMP:ATP) (DGK1), EC 2.7.4.8
   ATP + DGMP <=> ADP + DGDP  (cytosol)
   Genes: WP_062181258.1

82. Nucleoside-diphosphate kinase (ATP:dGDP) (NDPK5), EC 2.7.4.6
   ATP + DGDP <=> ADP + DGTP  (cytosol)
   Genes: WP_062179641.1

83. Nucleoside triphosphate pyrophosphorylase (dgtp) (NTPP1), EC 3.6.1.19
   DGTP + H2O => DGMP + H+ + Diphosphate  (cytosol)
   Genes: WP_062176149.1

84. 5'-nucleotidase (dGMP) (NTD8), EC 3.1.3.89
   DGMP + H2O => Deoxyguanosine + Phosphate  (cytosol)
   Genes: WP_062175555.1 or WP_087880238.1

85. Nucleoside triphosphate tripolyhydrolase (NTPTP1), EC 3.1.5.1
   DGTP + H2O => Deoxyguanosine + Inorganic triphosphate  (cytosol)
   Genes: WP_062181237.1

86. Ribonucleoside-diphosphate reductase (UDP) (RNDR4), EC 1.17.4.1
   Reduced thioredoxin + UDP => DUDP + H2O + Oxidized thioredoxin  (cytosol)
   Genes: WP_062181112.1 or WP_062182187.1 or WP_082141943.1

87. Ribonucleoside triphosphate reductase  ATP (RNTR1), EC 1.17.4.2
   ATP + Reduced thioredoxin => DATP + H2O + Oxidized thioredoxin  (cytosol)
   Genes: WP_062176578.1

88. Ribonucleoside triphosphate reductase  GTP (RNTR2), EC 1.17.4.2
   GTP + Reduced thioredoxin => DGTP + H2O + Oxidized thioredoxin  (cytosol)
   Genes: WP_062176578.1

Genes: WP_062178872.1, WP_062181258.1, WP_062180959.1, WP_062178414.1, WP_062175543.1, WP_062182761.1, WP_062183277.1, WP_062177765.1, WP_062178137.1, WP_062185034.1, WP_062175523.1, WP_062175397.1, WP_062180092.1, WP_062180110.1, WP_062181687.1, WP_062179965.1, WP_062175311.1, WP_062179367.1, WP_062175823.1, WP_062178875.1, WP_062179641.1, WP_062181255.1, WP_062175555.1, WP_062177662.1, WP_087880238.1, WP_062176690.1, WP_062175560.1, WP_062176149.1, WP_062183897.1, WP_062181237.1, WP_062175315.1, WP_062181112.1, WP_062182187.1, WP_082141943.1, WP_062176578.1, WP_062180209.1, WP_062175558.1, WP_062183845.1, WP_062183318.1